Pyrimidine degradation in Maridesulfovibrio salexigens DSM 2638

Genome GCF_000023445.1 (Thermodesulfobacteriota); 5 of 7 orthologous groups present.

- PncA, Ureidoacrylate amidohydrolase (COG1335; EC 3.5.1.110): DESAL_RS04875 (WP_015850852.1, 181 aa), DESAL_RS14035 (WP_015852640.1, 176 aa)
  (1) (Z)-3-ureidoacrylate + H2O + H(+) = (Z)-3-aminoacrylate + NH4(+) + CO2. (2) (Z)-2-methylureidoacrylate + H2O + H(+) = (Z)-2-methylaminoacrylate + NH4(+) + CO2
- RidA, Enamine deaminase RidA (COG0251; EC 3.5.99.10): DESAL_RS07000 (WP_015851272.1, 127 aa), DESAL_RS08575 (WP_015851591.1, 126 aa), DESAL_RS17835 (WP_015853359.1, 124 aa)
  (1) 2-iminobutanoate + H2O = 2-oxobutanoate + NH4(+). (2) 2-iminopropanoate + H2O = pyruvate + NH4(+)
- NfnB, Malonic semialdehyde reductase (COG0778; EC 1.1.1.298): DESAL_RS04310 (WP_015850745.1, 172 aa), DESAL_RS06615 (WP_015851195.1, 219 aa), DESAL_RS09245 (WP_015851724.1, 274 aa), DESAL_RS11095 (WP_049760020.1, 219 aa), DESAL_RS14340 (WP_015852699.1, 208 aa), DESAL_RS15720 (WP_015852960.1, 287 aa), DESAL_RS19165 (WP_015853624.1, 169 aa)
  3-hydroxypropanoate + NADP(+) = 3-oxopropanoate + NADPH + H(+)
- RutF, NADH-flavin reductase (COG1853; EC 1.5.1.42): DESAL_RS09235 (WP_015851722.1, 190 aa), DESAL_RS09240 (WP_015851723.1, 163 aa), DESAL_RS14075 (WP_015852648.1, 186 aa)
  FMNH2 + NAD(+) = FMN + NADH + 2 H(+)
- UraA, Xanthine/uracil permease (COG2233): DESAL_RS07910 (WP_015851458.1, 417 aa)
Not found in this genome: SsuD (COG2141), YdfG (COG4221)
